Organism: Natronorubrum thiooxidans. Proteins placed by automatic annotation (unreviewed entries).

Sub-pathway: acetate and pyruvate from L-glutamate
Step 1 of 4: methylaspartate mutase (EC 5.4.99.1). Genes: glmS (SAMN05421752_101101, A0A1N7C3T9), glmE (SAMN05421752_10485, A0A1N7EGU0), glmS (SAMN05421752_10486, A0A1N7EGV0)
  (2S,3S)-3-methyl-L-aspartate = L-glutamate [RHEA:12857]
Step 2 of 4: methylaspartate ammonia-lyase (EC 4.3.1.2). Genes: SAMN05421752_10484 (A0A1N7EGS8)
  (2S,3S)-3-methyl-L-aspartate = mesaconate + NH4(+) [RHEA:12829]

Pathway: L-glutamate degradation via mesaconate pathway (amino-acid degradation) in Natronorubrum thiooxidans.
